L-alanine degradation via dehydrogenase pathway in Neobacillus cucumis

Class: Amino-acid degradation. Proteins placed by automatic annotation (unreviewed entries).

Sub-pathway: NH(3) and pyruvate from L-alanine
Step 1 of 1: alanine dehydrogenase (EC 1.4.1.1). Genes: ald (CVD27_18575, A0A2N5HAK3), ald (CVD27_17870, A0A2N5HBZ6)
  L-alanine + NAD(+) + H2O = pyruvate + NH4(+) + NADH + H(+) [RHEA:18405]
